Aminoacyl-tRNA biosynthesis - Vairimorpha ceranae
KEGG pathway nce00970
Organism: Vairimorpha ceranae (Eukaryotes > Fungi > Fungi incertae sedis > Microsporidia)
Derived from the reference map by orthology, which does not show that the pathway is active here.
Class: Genetic Information Processing > Translation

Reactions
- L-Tyrosine => L-Tyrosyl-tRNA(Tyr). ATP + L-Tyrosine + tRNA(Tyr) <=> AMP + Diphosphate + L-Tyrosyl-tRNA(Tyr) (R02918, EC 6.1.1.1). Catalysed by tyrosyl-tRNA synthetase: NCER_100158.
- L-Arginine => L-Arginyl-tRNA(Arg). ATP + L-Arginine + tRNA(Arg) <=> AMP + Diphosphate + L-Arginyl-tRNA(Arg) (R03646, EC 6.1.1.19). Catalysed by arginyl-tRNA synthetase: NCER_101716.
- L-Asparagine => L-Asparaginyl-tRNA(Asn). ATP + L-Asparagine + tRNA(Asn) <=> AMP + Diphosphate + L-Asparaginyl-tRNA(Asn) (R03648, EC 6.1.1.22). Catalysed by asparaginyl-tRNA synthetase: NCER_100652.
- L-Cysteine => L-Cysteinyl-tRNA(Cys). ATP + L-Cysteine + tRNA(Cys) <=> AMP + Diphosphate + L-Cysteinyl-tRNA(Cys) (R03650, EC 6.1.1.16). Catalysed by cysteinyl-tRNA synthetase: NCER_100366.
- L-Glutamine => Glutaminyl-tRNA. ATP + L-Glutamine + tRNA(Gln) <=> AMP + Diphosphate + Glutaminyl-tRNA (R03652, EC 6.1.1.18). Catalysed by glutaminyl-tRNA synthetase: NCER_100619.
- Glycine => Glycyl-tRNA(Gly). ATP + Glycine + tRNA(Gly) <=> AMP + Diphosphate + Glycyl-tRNA(Gly) (R03654, EC 6.1.1.14). Catalysed by glycyl-tRNA synthetase: NCER_101261.
- L-Histidine => L-Histidyl-tRNA(His). ATP + L-Histidine + tRNA(His) <=> AMP + Diphosphate + L-Histidyl-tRNA(His) (R03655, EC 6.1.1.21). Catalysed by histidyl-tRNA synthetase: NCER_101238.
- L-Isoleucine => L-Isoleucyl-tRNA(Ile). ATP + L-Isoleucine + tRNA(Ile) <=> AMP + Diphosphate + L-Isoleucyl-tRNA(Ile) (R03656, EC 6.1.1.5). Catalysed by isoleucyl-tRNA synthetase: NCER_100885.
- L-Leucine => L-Leucyl-tRNA. ATP + L-Leucine + tRNA(Leu) <=> AMP + Diphosphate + L-Leucyl-tRNA (R03657, EC 6.1.1.4). Catalysed by leucyl-tRNA synthetase: NCER_100842.
- L-Lysine => L-Lysyl-tRNA. ATP + L-Lysine + tRNA(Lys) <=> AMP + Diphosphate + L-Lysyl-tRNA (R03658, EC 6.1.1.6). Catalysed by lysyl-tRNA synthetase, class II: NCER_100909.
- L-Methionine => L-Methionyl-tRNA. ATP + L-Methionine + tRNA(Met) <=> AMP + Diphosphate + L-Methionyl-tRNA (R03659, EC 6.1.1.10). Catalysed by methionyl-tRNA synthetase: NCER_101052.
- L-Phenylalanine => L-Phenylalanyl-tRNA(Phe). ATP + L-Phenylalanine + tRNA(Phe) <=> AMP + Diphosphate + L-Phenylalanyl-tRNA(Phe) (R03660, EC 6.1.1.20). Catalysed by phenylalanyl-tRNA synthetase alpha chain: NCER_100038; phenylalanyl-tRNA synthetase beta chain: NCER_101490.
- L-Proline => L-Prolyl-tRNA(Pro). ATP + L-Proline + tRNA(Pro) <=> AMP + Diphosphate + L-Prolyl-tRNA(Pro) (R03661, EC 6.1.1.15). Catalysed by prolyl-tRNA synthetase: NCER_100753.
- L-Serine => L-Seryl-tRNA(Ser). ATP + L-Serine + tRNA(Ser) <=> AMP + Diphosphate + L-Seryl-tRNA(Ser) (R03662, EC 6.1.1.11). Catalysed by seryl-tRNA synthetase: NCER_100508.
- L-Tryptophan => L-Tryptophanyl-tRNA(Trp). ATP + L-Tryptophan + tRNA(Trp) <=> AMP + Diphosphate + L-Tryptophanyl-tRNA(Trp) (R03664, EC 6.1.1.2). Catalysed by tryptophanyl-tRNA synthetase: NCER_101183.
- L-Valine => L-Valyl-tRNA(Val). ATP + L-Valine + tRNA(Val) <=> AMP + Diphosphate + L-Valyl-tRNA(Val) (R03665, EC 6.1.1.9). Catalysed by valyl-tRNA synthetase: NCER_101032.
- L-Glutamate => L-Glutamyl-tRNA(Glu). tRNA(Glu) + L-Glutamate + ATP <=> L-Glutamyl-tRNA(Glu) + Diphosphate + AMP (R05578, EC 6.1.1.17). Catalysed by glutamyl-tRNA synthetase: NCER_102160.
- L-Serine => L-Seryl-tRNA(Sec). ATP + L-Serine + tRNA(Sec) <=> AMP + Diphosphate + L-Seryl-tRNA(Sec) (R08218, EC 6.1.1.11). Catalysed by seryl-tRNA synthetase: NCER_100508.

Other genes on the map
- trnR (NCER_101496): tRNA-Arg [K14219]
- trnN (NCER_100171): tRNA-Asn [K14220]
- trnN (NCER_100675): tRNA-Asn [K14220]
- trnI (NCER_101305): tRNA-Ile [K14227]
- trnL (NCER_100512): tRNA-Leu [K14228]
- trnS (NCER_100920): tRNA-Ser [K14233]
- trnV (NCER_102308): tRNA-Val [K14237]
